Protoporphyrin-IX biosynthesis in Streptomyces davaonensis JCM 4913

Class: Porphyrin-containing compound metabolism. Proteins placed by automatic annotation (unreviewed entries).

Sub-pathway: 5-aminolevulinate from L-glutamyl-tRNA(Glu)
Step 1 of 2: glutamyl-tRNA reductase (EC 1.2.1.70). Genes: hemA (BN159_3979, K4R4W9)
  (S)-4-amino-5-oxopentanoate + tRNA(Glu) + NADP(+) = L-glutamyl-tRNA(Glu) + NADPH + H(+) [RHEA:12344]
Step 2 of 2: glutamate-1-semialdehyde 2,1-aminomutase (EC 5.4.3.8). Genes: hemL (BN159_3915, K4R6F5)
  (S)-4-amino-5-oxopentanoate = 5-aminolevulinate [RHEA:14265]

Sub-pathway: coproporphyrinogen-III from 5-aminolevulinate
Step 1 of 4: porphobilinogen synthase (EC 4.2.1.24). Genes: hemB (BN159_3975, K4R6P1)
  2 5-aminolevulinate = porphobilinogen + 2 H2O + H(+) [RHEA:24064]
Step 4 of 4: uroporphyrinogen decarboxylase (EC 4.1.1.37). Genes: hemE (BN159_2390, K4R267)
  uroporphyrinogen III + 4 H(+) = coproporphyrinogen III + 4 CO2 [RHEA:19865]
